Organism: Zea mays Ky21
Source: MaizeGDB_E2P2_Ky21 E2P2 pathway table (computationally predicted pathway/genome database)

Reaction steps:
1. sucrose + H2O => β-D-fructofuranose + D-glucopyranose (EC 3.2.1.26, 3.2.1.48)
   enzyme: beta-fructofuranosidase, encoded by Zm00031ab015470, Zm00031ab069770, Zm00031ab069780, Zm00031ab069790, Zm00031ab078320, Zm00031ab086590, Zm00031ab095570, Zm00031ab135860, Zm00031ab144950, Zm00031ab188180, Zm00031ab188870, Zm00031ab196550, Zm00031ab199330, Zm00031ab199340, Zm00031ab208900, Zm00031ab218270, Zm00031ab238790, Zm00031ab240050, Zm00031ab253070, Zm00031ab253680, Zm00031ab354210, Zm00031ab439710, Zm00031ab439720, Zm00031ab445090
2. D-glucopyranose + ATP => D-glucopyranose 6-phosphate + ADP + H+ (EC 2.7.1.1, 2.7.1.2)
   enzyme: hexokinase, encoded by Zm00031ab079720, Zm00031ab125460, Zm00031ab146530, Zm00031ab159140, Zm00031ab160230, Zm00031ab294590, Zm00031ab296200, Zm00031ab304990, Zm00031ab368040, Zm00031ab377940, Zm00031ab397730, Zm00031ab444670
3. α-D-glucose 6-phosphate <=> β-D-fructofuranose 6-phosphate (EC 5.3.1.9)
   enzyme: glucose-6-phosphate isomerase, encoded by Zm00031ab061840, Zm00031ab105050, Zm00031ab328620, Zm00031ab365180
4. β-D-fructofuranose + ATP => H+ + β-D-fructofuranose 6-phosphate + ADP (EC 2.7.1.4)
   enzyme: fructokinase, encoded by Zm00031ab052150, Zm00031ab086670, Zm00031ab150120, Zm00031ab152970, Zm00031ab241820, Zm00031ab242570, Zm00031ab271650, Zm00031ab380410, Zm00031ab386740, Zm00031ab386990, Zm00031ab419940, Zm00031ab438950
   follows step 1

Genes (52): Zm00031ab015470, Zm00031ab069770, Zm00031ab069780, Zm00031ab069790, Zm00031ab078320, Zm00031ab086590, Zm00031ab095570, Zm00031ab135860, Zm00031ab144950, Zm00031ab188180, Zm00031ab188870, Zm00031ab196550, Zm00031ab199330, Zm00031ab199340, Zm00031ab208900, Zm00031ab218270, Zm00031ab238790, Zm00031ab240050, Zm00031ab253070, Zm00031ab253680, Zm00031ab354210, Zm00031ab439710, Zm00031ab439720, Zm00031ab445090, Zm00031ab079720, Zm00031ab125460, Zm00031ab146530, Zm00031ab159140, Zm00031ab160230, Zm00031ab294590, Zm00031ab296200, Zm00031ab304990, Zm00031ab368040, Zm00031ab377940, Zm00031ab397730, Zm00031ab444670, Zm00031ab061840, Zm00031ab105050, Zm00031ab328620, Zm00031ab365180, Zm00031ab052150, Zm00031ab086670, Zm00031ab150120, Zm00031ab152970, Zm00031ab241820, Zm00031ab242570, Zm00031ab271650, Zm00031ab380410, Zm00031ab386740, Zm00031ab386990, Zm00031ab419940, Zm00031ab438950

The pathway described above is: sucrose degradation III (sucrose invertase)

Identifier: PWY-621
Synonyms: sucrose mobilization
Pathway class: Sucrose Degradation
Part of: superpathway of sucrose and starch metabolism I (non-photosynthetic tissue)
Evidence in the reference record: computational

Summary (from the reference record of this pathway):
In plants, sucrose is cleaved by either invertase or sucrose synthase. Invertase activity is found in the cytoplasm, vacuole, and apoplast, whereas sucrose cleavage by sucrose synthase is only found in the cytoplasm. Hexoses derived from sucrose degradation are used to meet the energy and substrate requirements for plant growth or are used in the synthesis of fructans, starch, and cellulose.
